DNA replication in Rathayibacter tritici

Class: Genetic information processing. Proteins placed by automatic annotation (unreviewed entries).

Member: ribonucleoside-diphosphate reductase (EC 1.17.4.1). Genes: A6122_2254 (A0A160KUR0), A6122_2255 (A0A160KVI2)
  a 2'-deoxyribonucleoside 5'-diphosphate + [thioredoxin]-disulfide + H2O = a ribonucleoside 5'-diphosphate + [thioredoxin]-dithiol [RHEA:23252]
